CTP biosynthesis via de novo pathway in Sphingobacterium siyangense

Class: Pyrimidine metabolism. Proteins placed by automatic annotation (unreviewed entries).

Sub-pathway: UDP from UMP (UMPK route)
Step 1 of 1: UMP kinase (EC 2.7.4.22). Genes: pyrH (BCY89_24465, A0A420G341)
  UMP + ATP = UDP + ADP [RHEA:24400]

Sub-pathway: CTP from UDP
Step 2 of 2: CTP synthase (glutamine hydrolyzing) (EC 6.3.4.2). Genes: pyrG (BCY89_22865, A0A420G4L8)
  UTP + L-glutamine + ATP + H2O = CTP + L-glutamate + ADP + phosphate + 2 H(+) [RHEA:26426]
  L-glutamine + H2O = L-glutamate + NH4(+) [RHEA:15889]
  UTP + NH4(+) + ATP = CTP + ADP + phosphate + 2 H(+) [RHEA:16597]
